Organism: Eutrema salsugineum
Source: PlantRegMap
Method: promoter motif matches that lie in conserved elements or pass the FunTFBS conservation filter

Targets with a functional binding site (FunTFBS) (223):
Thhalv10010704m.g, Thhalv10005052m.g, Thhalv10014612m.g, Thhalv10012993m.g, Thhalv10006730m.g, Thhalv10012955m.g, Thhalv10011404m.g, Thhalv10012552m.g, Thhalv10021359m.g, Thhalv10027425m.g, Thhalv10003428m.g, Thhalv10022724m.g, Thhalv10004968m.g, Thhalv10018373m.g, Thhalv10000167m.g, Thhalv10015785m.g, Thhalv10028984m.g, Thhalv10022018m.g, Thhalv10016567m.g, Thhalv10024434m.g, Thhalv10020803m.g, Thhalv10007861m.g, Thhalv10013481m.g, Thhalv10014736m.g, Thhalv10024122m.g,
Thhalv10028473m.g, Thhalv10028417m.g, Thhalv10026675m.g, Thhalv10025276m.g, Thhalv10021543m.g, Thhalv10014398m.g, Thhalv10000120m.g, Thhalv10008134m.g, Thhalv10018589m.g, Thhalv10014439m.g, Thhalv10006183m.g, Thhalv10017191m.g, Thhalv10023336m.g, Thhalv10008474m.g, Thhalv10013758m.g, Thhalv10028523m.g, Thhalv10028522m.g, Thhalv10018536m.g, Thhalv10008938m.g, Thhalv10024184m.g, Thhalv10015458m.g, Thhalv10001009m.g, Thhalv10005280m.g, Thhalv10005610m.g, Thhalv10005256m.g,
Thhalv10001303m.g, Thhalv10026434m.g, Thhalv10005309m.g, Thhalv10021463m.g, Thhalv10008119m.g, Thhalv10007608m.g, Thhalv10012508m.g, Thhalv10024181m.g, Thhalv10027503m.g, Thhalv10020597m.g, Thhalv10007073m.g, Thhalv10008846m.g, Thhalv10014833m.g, Thhalv10019983m.g, Thhalv10006858m.g, Thhalv10025796m.g, Thhalv10016100m.g, Thhalv10002446m.g, Thhalv10004197m.g, Thhalv10007372m.g, Thhalv10004733m.g, Thhalv10001923m.g, Thhalv10026280m.g, Thhalv10013048m.g, Thhalv10020559m.g,
Thhalv10024490m.g, Thhalv10028856m.g, Thhalv10014501m.g, Thhalv10011534m.g, Thhalv10004010m.g, Thhalv10026586m.g, Thhalv10005455m.g, Thhalv10021419m.g, Thhalv10003965m.g, Thhalv10004442m.g, Thhalv10009520m.g, Thhalv10026394m.g, Thhalv10003757m.g, Thhalv10014167m.g, Thhalv10007360m.g, Thhalv10012416m.g, Thhalv10016966m.g, Thhalv10021724m.g, Thhalv10018458m.g, Thhalv10028857m.g, Thhalv10013351m.g, Thhalv10019869m.g, Thhalv10023521m.g, Thhalv10018397m.g, Thhalv10002569m.g,
Thhalv10004584m.g, Thhalv10003879m.g, Thhalv10023141m.g, Thhalv10004144m.g, Thhalv10019863m.g, Thhalv10018478m.g, Thhalv10003471m.g, Thhalv10008928m.g, Thhalv10019632m.g, Thhalv10006504m.g, Thhalv10003742m.g, Thhalv10010015m.g, Thhalv10028952m.g, Thhalv10007880m.g, Thhalv10014135m.g, Thhalv10027016m.g, Thhalv10007609m.g, Thhalv10012600m.g, Thhalv10006361m.g, Thhalv10019901m.g, Thhalv10013045m.g, Thhalv10026395m.g, Thhalv10001730m.g, Thhalv10012528m.g, Thhalv10019838m.g,
Thhalv10008859m.g, Thhalv10003939m.g, Thhalv10009604m.g, Thhalv10016139m.g, Thhalv10021970m.g, Thhalv10003793m.g, Thhalv10019819m.g, Thhalv10017014m.g, Thhalv10004427m.g, Thhalv10006956m.g, Thhalv10006327m.g, Thhalv10023291m.g, Thhalv10023539m.g, Thhalv10021004m.g, Thhalv10025875m.g, Thhalv10008165m.g, Thhalv10013747m.g, Thhalv10000176m.g, Thhalv10003700m.g, Thhalv10010196m.g, Thhalv10019098m.g, Thhalv10019333m.g, Thhalv10014049m.g, Thhalv10016285m.g, Thhalv10006712m.g,
Thhalv10021516m.g, Thhalv10010581m.g, Thhalv10000838m.g, Thhalv10023558m.g, Thhalv10001674m.g, Thhalv10000007m.g, Thhalv10020690m.g, Thhalv10012777m.g, Thhalv10003782m.g, Thhalv10012677m.g, Thhalv10028338m.g, Thhalv10024937m.g, Thhalv10008144m.g, Thhalv10024227m.g, Thhalv10012720m.g, Thhalv10026065m.g, Thhalv10024585m.g, Thhalv10003799m.g, Thhalv10025247m.g, Thhalv10007405m.g, Thhalv10009634m.g, Thhalv10013550m.g, Thhalv10013751m.g, Thhalv10024538m.g, Thhalv10024841m.g,
Thhalv10019786m.g, Thhalv10017945m.g, Thhalv10003765m.g, Thhalv10018567m.g, Thhalv10008891m.g, Thhalv10022886m.g, Thhalv10020725m.g, Thhalv10001749m.g, Thhalv10001293m.g, Thhalv10026291m.g, Thhalv10010182m.g, Thhalv10006095m.g, Thhalv10024297m.g, Thhalv10018021m.g, Thhalv10004095m.g, Thhalv10026587m.g, Thhalv10008546m.g, Thhalv10017305m.g, Thhalv10011170m.g, Thhalv10008352m.g, Thhalv10001087m.g, Thhalv10010243m.g, Thhalv10019904m.g, Thhalv10011156m.g, Thhalv10024900m.g,
Thhalv10025154m.g, Thhalv10024278m.g, Thhalv10026462m.g, Thhalv10017243m.g, Thhalv10024176m.g, Thhalv10021902m.g, Thhalv10016494m.g, Thhalv10024246m.g, Thhalv10027399m.g, Thhalv10002026m.g, Thhalv10004130m.g, Thhalv10005837m.g, Thhalv10004404m.g, Thhalv10008386m.g, Thhalv10013493m.g, Thhalv10027262m.g, Thhalv10022601m.g, Thhalv10024628m.g, Thhalv10013850m.g, Thhalv10023612m.g, Thhalv10003670m.g, Thhalv10009553m.g, Thhalv10028744m.g

Targets with a motif in a conserved element (847):
Thhalv10000028m.g Thhalv10000058m.g Thhalv10000085m.g Thhalv10000180m.g Thhalv10000221m.g Thhalv10000270m.g Thhalv10000276m.g Thhalv10000305m.g Thhalv10000338m.g Thhalv10000354m.g Thhalv10000365m.g Thhalv10000388m.g Thhalv10000391m.g Thhalv10000556m.g Thhalv10000627m.g Thhalv10000637m.g Thhalv10000731m.g Thhalv10000774m.g Thhalv10000776m.g Thhalv10000803m.g Thhalv10000885m.g Thhalv10000909m.g Thhalv10000949m.g Thhalv10000979m.g Thhalv10001016m.g
Thhalv10001155m.g Thhalv10001277m.g Thhalv10001294m.g Thhalv10001367m.g Thhalv10001399m.g Thhalv10001438m.g Thhalv10001455m.g Thhalv10001456m.g Thhalv10001488m.g Thhalv10001498m.g Thhalv10001528m.g Thhalv10001530m.g Thhalv10001567m.g Thhalv10001611m.g Thhalv10001641m.g Thhalv10001733m.g Thhalv10001773m.g Thhalv10001774m.g Thhalv10001778m.g Thhalv10001791m.g Thhalv10001804m.g Thhalv10001895m.g Thhalv10001932m.g Thhalv10001961m.g Thhalv10002010m.g
Thhalv10002018m.g Thhalv10002029m.g Thhalv10002073m.g Thhalv10002135m.g Thhalv10002159m.g Thhalv10002172m.g Thhalv10002275m.g Thhalv10002374m.g Thhalv10002411m.g Thhalv10002433m.g Thhalv10002440m.g Thhalv10002454m.g Thhalv10002520m.g Thhalv10002543m.g Thhalv10002573m.g Thhalv10002595m.g Thhalv10002598m.g Thhalv10002616m.g Thhalv10002626m.g Thhalv10002635m.g Thhalv10002672m.g Thhalv10002675m.g Thhalv10002683m.g Thhalv10002719m.g Thhalv10002843m.g
Thhalv10003016m.g Thhalv10003154m.g Thhalv10003218m.g Thhalv10003294m.g Thhalv10003310m.g Thhalv10003355m.g Thhalv10003396m.g Thhalv10003518m.g Thhalv10003527m.g Thhalv10003534m.g Thhalv10003601m.g Thhalv10003618m.g Thhalv10003627m.g Thhalv10003647m.g Thhalv10003718m.g Thhalv10003722m.g Thhalv10003727m.g Thhalv10003728m.g Thhalv10003779m.g Thhalv10003781m.g Thhalv10003808m.g Thhalv10003815m.g Thhalv10003852m.g Thhalv10003863m.g Thhalv10003891m.g
Thhalv10003905m.g Thhalv10003943m.g Thhalv10003967m.g Thhalv10004012m.g Thhalv10004102m.g Thhalv10004137m.g Thhalv10004138m.g Thhalv10004167m.g Thhalv10004188m.g Thhalv10004207m.g Thhalv10004211m.g Thhalv10004224m.g Thhalv10004256m.g Thhalv10004260m.g Thhalv10004265m.g Thhalv10004269m.g Thhalv10004281m.g Thhalv10004321m.g Thhalv10004340m.g Thhalv10004388m.g Thhalv10004401m.g Thhalv10004449m.g Thhalv10004491m.g Thhalv10004496m.g Thhalv10004509m.g
Thhalv10004575m.g Thhalv10004582m.g Thhalv10004626m.g Thhalv10004636m.g Thhalv10004676m.g Thhalv10004678m.g Thhalv10004692m.g Thhalv10004693m.g Thhalv10004703m.g Thhalv10004752m.g Thhalv10004759m.g Thhalv10004765m.g Thhalv10004844m.g Thhalv10004913m.g Thhalv10004956m.g Thhalv10004991m.g Thhalv10005054m.g Thhalv10005090m.g Thhalv10005098m.g Thhalv10005107m.g Thhalv10005184m.g Thhalv10005191m.g Thhalv10005192m.g Thhalv10005239m.g Thhalv10005259m.g
Thhalv10005272m.g Thhalv10005356m.g Thhalv10005362m.g Thhalv10005369m.g Thhalv10005395m.g Thhalv10005448m.g Thhalv10005478m.g Thhalv10005498m.g Thhalv10005509m.g Thhalv10005511m.g Thhalv10005590m.g Thhalv10005694m.g Thhalv10005777m.g Thhalv10005790m.g Thhalv10005794m.g Thhalv10005797m.g Thhalv10005800m.g Thhalv10005821m.g Thhalv10005880m.g Thhalv10005911m.g Thhalv10005955m.g Thhalv10005971m.g Thhalv10005992m.g Thhalv10006048m.g Thhalv10006080m.g
Thhalv10006083m.g Thhalv10006098m.g Thhalv10006144m.g Thhalv10006150m.g Thhalv10006173m.g Thhalv10006188m.g Thhalv10006204m.g Thhalv10006216m.g Thhalv10006275m.g Thhalv10006348m.g Thhalv10006389m.g Thhalv10006410m.g Thhalv10006440m.g Thhalv10006482m.g Thhalv10006502m.g Thhalv10006570m.g Thhalv10006587m.g Thhalv10006597m.g Thhalv10006601m.g Thhalv10006612m.g Thhalv10006638m.g Thhalv10006639m.g Thhalv10006645m.g Thhalv10006692m.g Thhalv10006695m.g
Thhalv10006701m.g Thhalv10006747m.g Thhalv10006788m.g Thhalv10006838m.g Thhalv10006867m.g Thhalv10006944m.g Thhalv10006947m.g Thhalv10006958m.g Thhalv10007025m.g Thhalv10007076m.g Thhalv10007091m.g Thhalv10007106m.g Thhalv10007160m.g Thhalv10007219m.g Thhalv10007232m.g Thhalv10007257m.g Thhalv10007444m.g Thhalv10007475m.g Thhalv10007491m.g Thhalv10007494m.g Thhalv10007504m.g Thhalv10007575m.g Thhalv10007576m.g Thhalv10007582m.g Thhalv10007614m.g
Thhalv10007635m.g Thhalv10007637m.g Thhalv10007716m.g Thhalv10007826m.g Thhalv10007831m.g Thhalv10007837m.g Thhalv10007923m.g Thhalv10007930m.g Thhalv10007952m.g Thhalv10007966m.g Thhalv10007968m.g Thhalv10008006m.g Thhalv10008051m.g Thhalv10008055m.g Thhalv10008194m.g Thhalv10008209m.g Thhalv10008219m.g Thhalv10008288m.g Thhalv10008298m.g Thhalv10008336m.g Thhalv10008395m.g Thhalv10008467m.g Thhalv10008472m.g Thhalv10008513m.g Thhalv10008558m.g
Thhalv10008568m.g Thhalv10008577m.g Thhalv10008591m.g Thhalv10008642m.g Thhalv10008643m.g Thhalv10008650m.g Thhalv10008683m.g Thhalv10008738m.g Thhalv10008791m.g Thhalv10008793m.g Thhalv10008868m.g Thhalv10008878m.g Thhalv10008888m.g Thhalv10008894m.g Thhalv10008907m.g Thhalv10008942m.g Thhalv10008954m.g Thhalv10008970m.g Thhalv10008982m.g Thhalv10009033m.g Thhalv10009118m.g Thhalv10009143m.g Thhalv10009159m.g Thhalv10009178m.g Thhalv10009195m.g
Thhalv10009282m.g Thhalv10009295m.g Thhalv10009321m.g Thhalv10009325m.g Thhalv10009436m.g Thhalv10009626m.g Thhalv10009644m.g Thhalv10009686m.g Thhalv10009696m.g Thhalv10009713m.g Thhalv10009731m.g Thhalv10009773m.g Thhalv10009825m.g Thhalv10009934m.g Thhalv10009964m.g Thhalv10009970m.g Thhalv10010001m.g Thhalv10010014m.g Thhalv10010040m.g Thhalv10010065m.g Thhalv10010119m.g Thhalv10010148m.g Thhalv10010160m.g Thhalv10010169m.g Thhalv10010190m.g
Thhalv10010201m.g Thhalv10010212m.g Thhalv10010235m.g Thhalv10010268m.g Thhalv10010283m.g Thhalv10010298m.g Thhalv10010312m.g Thhalv10010337m.g Thhalv10010367m.g Thhalv10010392m.g Thhalv10010411m.g Thhalv10010423m.g Thhalv10010433m.g Thhalv10010448m.g Thhalv10010460m.g Thhalv10010478m.g Thhalv10010498m.g Thhalv10010500m.g Thhalv10010577m.g Thhalv10010582m.g Thhalv10010777m.g Thhalv10010779m.g Thhalv10010784m.g Thhalv10010807m.g Thhalv10010835m.g
Thhalv10010849m.g Thhalv10010909m.g Thhalv10010958m.g Thhalv10010981m.g Thhalv10011000m.g Thhalv10011023m.g Thhalv10011054m.g Thhalv10011061m.g Thhalv10011154m.g Thhalv10011161m.g Thhalv10011171m.g Thhalv10011215m.g Thhalv10011274m.g Thhalv10011294m.g Thhalv10011301m.g Thhalv10011316m.g Thhalv10011340m.g Thhalv10011357m.g Thhalv10011359m.g Thhalv10011370m.g Thhalv10011372m.g Thhalv10011393m.g Thhalv10011415m.g Thhalv10011439m.g Thhalv10011454m.g
Thhalv10011490m.g Thhalv10011541m.g Thhalv10011571m.g Thhalv10011600m.g Thhalv10011609m.g Thhalv10011639m.g Thhalv10011644m.g Thhalv10011650m.g Thhalv10011877m.g Thhalv10012153m.g Thhalv10012237m.g Thhalv10012374m.g Thhalv10012411m.g Thhalv10012503m.g Thhalv10012516m.g Thhalv10012545m.g Thhalv10012609m.g Thhalv10012616m.g Thhalv10012636m.g Thhalv10012652m.g Thhalv10012661m.g Thhalv10012678m.g Thhalv10012711m.g Thhalv10012715m.g Thhalv10012783m.g
Thhalv10012806m.g Thhalv10012809m.g Thhalv10012819m.g Thhalv10012845m.g Thhalv10012894m.g Thhalv10012905m.g Thhalv10012942m.g Thhalv10013043m.g Thhalv10013077m.g Thhalv10013104m.g Thhalv10013122m.g Thhalv10013133m.g Thhalv10013155m.g Thhalv10013183m.g Thhalv10013195m.g Thhalv10013206m.g Thhalv10013262m.g Thhalv10013281m.g Thhalv10013295m.g Thhalv10013314m.g Thhalv10013326m.g Thhalv10013334m.g Thhalv10013362m.g Thhalv10013364m.g Thhalv10013373m.g
Thhalv10013440m.g Thhalv10013472m.g Thhalv10013483m.g Thhalv10013518m.g Thhalv10013545m.g Thhalv10013654m.g Thhalv10013671m.g Thhalv10013699m.g Thhalv10013700m.g Thhalv10013710m.g Thhalv10013735m.g Thhalv10013757m.g Thhalv10013809m.g Thhalv10013819m.g Thhalv10013887m.g Thhalv10013910m.g Thhalv10013921m.g Thhalv10013967m.g Thhalv10013981m.g Thhalv10014006m.g Thhalv10014021m.g Thhalv10014031m.g Thhalv10014046m.g Thhalv10014060m.g Thhalv10014061m.g
Thhalv10014075m.g Thhalv10014088m.g Thhalv10014094m.g Thhalv10014122m.g Thhalv10014140m.g Thhalv10014142m.g Thhalv10014152m.g Thhalv10014223m.g Thhalv10014276m.g Thhalv10014336m.g Thhalv10014355m.g Thhalv10014432m.g Thhalv10014512m.g Thhalv10014523m.g Thhalv10014528m.g Thhalv10014552m.g Thhalv10014607m.g Thhalv10014626m.g Thhalv10014642m.g Thhalv10014808m.g Thhalv10014813m.g Thhalv10014829m.g Thhalv10014835m.g Thhalv10014837m.g Thhalv10014876m.g
Thhalv10014941m.g Thhalv10014979m.g Thhalv10014980m.g Thhalv10015067m.g Thhalv10015110m.g Thhalv10015215m.g Thhalv10015229m.g Thhalv10015320m.g Thhalv10015370m.g Thhalv10015395m.g Thhalv10015396m.g Thhalv10015483m.g Thhalv10015550m.g Thhalv10015577m.g Thhalv10015650m.g Thhalv10015658m.g Thhalv10015675m.g Thhalv10015733m.g Thhalv10015815m.g Thhalv10015844m.g Thhalv10015861m.g Thhalv10015871m.g Thhalv10015891m.g Thhalv10015909m.g Thhalv10015949m.g
Thhalv10015965m.g Thhalv10015976m.g Thhalv10016049m.g Thhalv10016084m.g Thhalv10016095m.g Thhalv10016101m.g Thhalv10016134m.g Thhalv10016143m.g Thhalv10016195m.g Thhalv10016228m.g Thhalv10016271m.g Thhalv10016319m.g Thhalv10016346m.g Thhalv10016347m.g Thhalv10016362m.g Thhalv10016398m.g Thhalv10016407m.g Thhalv10016414m.g Thhalv10016421m.g Thhalv10016442m.g Thhalv10016654m.g Thhalv10016668m.g Thhalv10016683m.g Thhalv10016711m.g Thhalv10016747m.g
Thhalv10016756m.g Thhalv10016764m.g Thhalv10016896m.g Thhalv10016952m.g Thhalv10016982m.g Thhalv10016989m.g Thhalv10016998m.g Thhalv10017027m.g Thhalv10017030m.g Thhalv10017052m.g Thhalv10017070m.g Thhalv10017083m.g Thhalv10017095m.g Thhalv10017135m.g Thhalv10017177m.g Thhalv10017189m.g Thhalv10017217m.g Thhalv10017280m.g Thhalv10017291m.g Thhalv10017325m.g Thhalv10017330m.g Thhalv10017356m.g Thhalv10017380m.g Thhalv10017454m.g Thhalv10017464m.g
Thhalv10017472m.g Thhalv10017474m.g Thhalv10017475m.g Thhalv10017502m.g Thhalv10017534m.g Thhalv10017574m.g Thhalv10017710m.g Thhalv10017759m.g Thhalv10017783m.g Thhalv10017869m.g Thhalv10017872m.g Thhalv10017882m.g Thhalv10017969m.g Thhalv10017983m.g Thhalv10018004m.g Thhalv10018005m.g Thhalv10018029m.g Thhalv10018096m.g Thhalv10018098m.g Thhalv10018132m.g Thhalv10018189m.g Thhalv10018193m.g Thhalv10018206m.g Thhalv10018211m.g Thhalv10018219m.g
Thhalv10018229m.g Thhalv10018241m.g Thhalv10018260m.g Thhalv10018278m.g Thhalv10018306m.g Thhalv10018312m.g Thhalv10018351m.g Thhalv10018370m.g Thhalv10018375m.g Thhalv10018391m.g Thhalv10018393m.g Thhalv10018398m.g Thhalv10018443m.g Thhalv10018455m.g Thhalv10018483m.g Thhalv10018527m.g Thhalv10018541m.g Thhalv10018546m.g Thhalv10018561m.g Thhalv10018756m.g Thhalv10018759m.g Thhalv10018802m.g Thhalv10018808m.g Thhalv10018913m.g Thhalv10018920m.g
Thhalv10018950m.g Thhalv10018983m.g Thhalv10018989m.g Thhalv10018994m.g Thhalv10019115m.g Thhalv10019196m.g Thhalv10019197m.g Thhalv10019201m.g Thhalv10019207m.g Thhalv10019274m.g Thhalv10019277m.g Thhalv10019293m.g Thhalv10019307m.g Thhalv10019411m.g Thhalv10019495m.g Thhalv10019558m.g Thhalv10019600m.g Thhalv10019658m.g Thhalv10019788m.g Thhalv10019796m.g Thhalv10019806m.g Thhalv10019853m.g Thhalv10019862m.g Thhalv10019879m.g Thhalv10019906m.g
Thhalv10019937m.g Thhalv10019940m.g Thhalv10019963m.g Thhalv10020013m.g Thhalv10020033m.g Thhalv10020039m.g Thhalv10020062m.g Thhalv10020073m.g Thhalv10020086m.g Thhalv10020101m.g Thhalv10020109m.g Thhalv10020133m.g Thhalv10020220m.g Thhalv10020224m.g Thhalv10020241m.g Thhalv10020243m.g Thhalv10020273m.g Thhalv10020337m.g Thhalv10020338m.g Thhalv10020367m.g Thhalv10020397m.g Thhalv10020405m.g Thhalv10020471m.g Thhalv10020476m.g Thhalv10020485m.g
Thhalv10020556m.g Thhalv10020561m.g Thhalv10020636m.g Thhalv10020660m.g Thhalv10020682m.g Thhalv10020685m.g Thhalv10020689m.g Thhalv10020730m.g Thhalv10020779m.g Thhalv10020789m.g Thhalv10020828m.g Thhalv10020851m.g Thhalv10020867m.g Thhalv10020874m.g Thhalv10020894m.g Thhalv10020901m.g Thhalv10020951m.g Thhalv10020956m.g Thhalv10020962m.g Thhalv10021010m.g Thhalv10021023m.g Thhalv10021026m.g Thhalv10021053m.g Thhalv10021071m.g Thhalv10021097m.g
Thhalv10021142m.g Thhalv10021184m.g Thhalv10021197m.g Thhalv10021215m.g Thhalv10021243m.g Thhalv10021249m.g Thhalv10021263m.g Thhalv10021279m.g Thhalv10021312m.g Thhalv10021318m.g Thhalv10021323m.g Thhalv10021375m.g Thhalv10021379m.g Thhalv10021380m.g Thhalv10021383m.g Thhalv10021391m.g Thhalv10021414m.g Thhalv10021435m.g Thhalv10021448m.g Thhalv10021482m.g Thhalv10021527m.g Thhalv10021563m.g Thhalv10021632m.g Thhalv10021682m.g Thhalv10021715m.g
Thhalv10021751m.g Thhalv10021768m.g Thhalv10021777m.g Thhalv10021801m.g Thhalv10021865m.g Thhalv10021887m.g Thhalv10022017m.g Thhalv10022042m.g Thhalv10022057m.g Thhalv10022058m.g Thhalv10022167m.g Thhalv10022191m.g Thhalv10022201m.g Thhalv10022203m.g Thhalv10022245m.g Thhalv10022246m.g Thhalv10022316m.g Thhalv10022493m.g Thhalv10022551m.g Thhalv10022572m.g Thhalv10022589m.g Thhalv10022614m.g Thhalv10022652m.g Thhalv10022658m.g Thhalv10022716m.g
Thhalv10022720m.g Thhalv10022725m.g Thhalv10022749m.g Thhalv10022776m.g Thhalv10022941m.g Thhalv10022947m.g Thhalv10023098m.g Thhalv10023125m.g Thhalv10023219m.g Thhalv10023405m.g Thhalv10023456m.g Thhalv10023525m.g Thhalv10023564m.g Thhalv10023584m.g Thhalv10023592m.g Thhalv10023594m.g Thhalv10023609m.g Thhalv10023613m.g Thhalv10023633m.g Thhalv10023673m.g Thhalv10023739m.g Thhalv10023768m.g Thhalv10023776m.g Thhalv10023826m.g Thhalv10023872m.g
Thhalv10024004m.g Thhalv10024069m.g Thhalv10024099m.g Thhalv10024139m.g Thhalv10024215m.g Thhalv10024374m.g Thhalv10024402m.g Thhalv10024413m.g Thhalv10024425m.g Thhalv10024455m.g Thhalv10024527m.g Thhalv10024559m.g Thhalv10024563m.g Thhalv10024580m.g Thhalv10024609m.g Thhalv10024634m.g Thhalv10024708m.g Thhalv10024726m.g Thhalv10024777m.g Thhalv10024821m.g Thhalv10024865m.g Thhalv10024959m.g Thhalv10024961m.g Thhalv10024986m.g Thhalv10025164m.g
Thhalv10025186m.g Thhalv10025196m.g Thhalv10025220m.g Thhalv10025306m.g Thhalv10025344m.g Thhalv10025350m.g Thhalv10025403m.g Thhalv10025407m.g Thhalv10025541m.g Thhalv10025560m.g Thhalv10025588m.g Thhalv10025622m.g Thhalv10025657m.g Thhalv10025679m.g Thhalv10025783m.g Thhalv10025856m.g Thhalv10025887m.g Thhalv10025908m.g Thhalv10025910m.g Thhalv10025914m.g Thhalv10025946m.g Thhalv10025993m.g Thhalv10026034m.g Thhalv10026051m.g Thhalv10026090m.g
Thhalv10026095m.g Thhalv10026144m.g Thhalv10026170m.g Thhalv10026187m.g Thhalv10026220m.g Thhalv10026250m.g Thhalv10026260m.g Thhalv10026303m.g Thhalv10026317m.g Thhalv10026342m.g Thhalv10026461m.g Thhalv10026475m.g Thhalv10026528m.g Thhalv10026563m.g Thhalv10026588m.g Thhalv10026630m.g Thhalv10026645m.g Thhalv10026968m.g Thhalv10026969m.g Thhalv10026976m.g Thhalv10027020m.g Thhalv10027072m.g Thhalv10027193m.g Thhalv10027216m.g Thhalv10027219m.g
Thhalv10027247m.g Thhalv10027268m.g Thhalv10027281m.g Thhalv10027315m.g Thhalv10027356m.g Thhalv10027488m.g Thhalv10027504m.g Thhalv10027549m.g Thhalv10027581m.g Thhalv10027589m.g Thhalv10027627m.g Thhalv10027657m.g Thhalv10027830m.g Thhalv10027899m.g Thhalv10027974m.g Thhalv10028025m.g Thhalv10028044m.g Thhalv10028095m.g Thhalv10028144m.g Thhalv10028160m.g Thhalv10028170m.g Thhalv10028221m.g Thhalv10028226m.g Thhalv10028284m.g Thhalv10028294m.g
Thhalv10028349m.g Thhalv10028370m.g Thhalv10028377m.g Thhalv10028436m.g Thhalv10028460m.g Thhalv10028463m.g Thhalv10028465m.g Thhalv10028573m.g Thhalv10028641m.g Thhalv10028700m.g Thhalv10028743m.g Thhalv10028757m.g Thhalv10028842m.g Thhalv10028843m.g Thhalv10028864m.g Thhalv10029017m.g Thhalv10029025m.g Thhalv10029049m.g Thhalv10029052m.g Thhalv10029374m.g Thhalv10029407m.g Thhalv10029450m.g

Regulon: Thhalv10004985m.g targets
